Aromatic Compounds Degradation, B Ketoadipate pathway in Cryptosporangium arvum DSM 44712
Subsystem of EMBL GEMs Cryptosporangium arvum DSM 44712, a genome-scale metabolic model of Cryptosporangium arvum DSM 44712. It holds 13 reactions and 18 genes.
The model file names no subsystems; reactions are grouped by the subsystem or pathway that their identifiers have in BiGG, VMH, KEGG or MetaCyc, so a group may be only a fragment of its pathway.

1. 4 hydroxybenzoate NADPHoxygen oxidoreductase  3 hydroxylating (4HBHYOX), EC 1.14.13.33
   4-Hydroxybenzoate + H+ + NADPH + O2 -> H2O + NADP+ + 3,4-Dihydroxybenzoate  (cytosol)
   Genes: WP_035869182.1

2. Protocatechuate 3 4 dioxygenase (PCADYOX), EC 1.13.11.3
   O2 + 3,4-Dihydroxybenzoate -> 2 H+ + Cis,cis-Butadiene-1,2,4-tricarboxylate  (cytosol)
   Genes: WP_035857682.1 and WP_035869184.1

3. MUCCY kt (MUCCY_kt), EC 5.5.1.2
   H+ + Cis,cis-Butadiene-1,2,4-tricarboxylate -> 4-Carboxymuconolactone  (cytosol)
   Genes: WP_035857684.1

4. 4CMLCL kt (4CMLCL_kt), EC 4.1.1.44
   H+ + 4-Carboxymuconolactone -> CO2 + 5-Oxo-4,5-dihydrofuran-2-acetate  (cytosol)
   Genes: WP_035857687.1

5. Mucolactone isomerase (MUCLI), EC 5.3.3.4
   Mucolactone <-> 5-Oxo-4,5-dihydrofuran-2-acetate  (cytosol)

6. 3-oxoadipate enol-lactone hydrolase (OXOAEL), EC 3.1.1.24
   H2O + 5-Oxo-4,5-dihydrofuran-2-acetate -> H+ + 3-Oxoadipate  (cytosol)
   Genes: WP_035869185.1

7. 3-oxoadipate CoA-transferase (3OADPCOAT), EC 2.8.3.6
   Succinyl-CoA + 3-Oxoadipate -> 3-Oxoadipyl-CoA + Succinate  (cytosol)
   Genes: WP_035852412.1 and WP_035852413.1

8. Benzoate 1,2-dioxygenase (BZ12DOX), EC 1.14.12.10
   H+ + NADH + O2 + Benzoate -> NAD+ + Cis-1,2-Dihydroxycyclohexa-3,5-diene-1-carboxylate  (cytosol)
   Genes: (WP_035848484.1 and WP_035856524.1) or (WP_035848484.1 and WP_035856524.1 and WP_063725657.1)

9. 1,2-dihydrodihydroxybenzoate dehydrogenase (BZDIOLDH), EC 1.3.1.25
   NAD+ + Cis-1,2-Dihydroxycyclohexa-3,5-diene-1-carboxylate -> CO2 + NADH + Catechol  (cytosol)
   Genes: WP_035851303.1

10. Catechol 1,2-dioxygenase; (CATDOX), EC 1.13.11.1
   O2 + Catechol -> 2 H+ + Cis,cis-Muconate  (cytosol)
   Genes: WP_035856505.1

11. Muconate cycloisomerase (MUCCYCI), EC 5.5.1.1
   H+ + Cis,cis-Muconate <-> Mucolactone  (cytosol)
   Genes: WP_035855384.1 or WP_084701952.1

12. Dehydroshikimate dehydratase (DHSKDH), EC 4.2.1.118
   3-Dehydroshikimate -> H2O + 3,4-Dihydroxybenzoate  (cytosol)
   Genes: WP_035851254.1

13. Vanillateoxygen oxidoreductase  demethylating (VNTDM), EC 1.14.13.82
   H+ + NADH + O2 + Vanillate -> Formaldehyde + H2O + NAD+ + 3,4-Dihydroxybenzoate  (cytosol)
   Genes: WP_035855955.1 and WP_051570985.1

Genes: WP_035852412.1, WP_035852413.1, WP_035857687.1, WP_035869182.1, WP_035848484.1, WP_035856524.1, WP_063725657.1, WP_035851303.1, WP_035856505.1, WP_035851254.1, WP_035855384.1, WP_084701952.1, WP_035857684.1, WP_035869185.1, WP_035857682.1, WP_035869184.1, WP_035855955.1, WP_051570985.1